EMBL GEMs Streptoalloteichus hindustanus DSM 44523: Carbohydrates and related molecules
Organism: Streptoalloteichus hindustanus DSM 44523
15 reactions and 9 genes.
The model file names no subsystems; reactions are grouped by the subsystem or pathway that their identifiers have in BiGG, VMH, KEGG or MetaCyc, so a group may be only a fragment of its pathway.

- Starch -> Dextrin in the extracellular space. Alpha amylase (EC 3.2.1.1), encoded by WP_073479801.1.
- H2O + Nicotinamide adenine dinucleotide + Propanal -> 2 H+ + Nicotinamide adenine dinucleotide - reduced + Propionate (n-C3:0) in the cytosol. Aldehyde dehydrogenase  propanal  NAD, encoded by WP_073487886.1.
- H2O + Nicotinamide adenine dinucleotide + Aminoacetaldehyde -> Glycine + H+ + Nicotinamide adenine dinucleotide - reduced in the cytosol. Aldehyde dehydrogenase  aminoacetaldehyde  NAD, encoded by WP_073487886.1.
- H2O + Nicotinamide adenine dinucleotide + Hexanal -> 2 H+ + Hexanoate (n-C6:0) + Nicotinamide adenine dinucleotide - reduced in the cytosol. Aldehyde dehydrogenase  hexanal  NAD (EC 1.2.1.3, 1.2.1.36, 1.2.1.48), encoded by WP_073487886.1.
- L-Arabinose + H+ + Nicotinamide adenine dinucleotide phosphate - reduced <-> Nicotinamide adenine dinucleotide phosphate + L Arabinitol in the cytosol. Arabinose reductase (EC 1.1.1.2, 1.1.1.21), encoded by WP_073485928.1.
- H2O + Cellobiose -> 2 D-Glucose in the extracellular space. Beta glucosidase  cellobiose (EC 3.2.1.21, 3.2.1.74), encoded by WP_083959355.1.
- H2O + Alpha Methyl D glucoside -> D-Glucose + Methanol in the extracellular space. Beta glucosidase  methyl alpha D glucoside (EC 3.2.1.21), encoded by WP_083959355.1.
- H2O + Beta Methylglucoside -> D-Glucose + Methanol in the extracellular space. Beta glucosidase (EC 3.2.1.21), encoded by WP_083959355.1.
- H2O + Formamide -> Formate + Ammonium in the cytosol. FORAMD (EC 3.5.1.49), encoded by WP_073483426.1.
- 2 Glyoxylate + H+ -> CO2 + 2 Hydroxy 3 oxopropanoate in the cytosol. Glyoxalate carboligase (EC 4.1.1.47), encoded by WP_073480384.1.
- (R)-Glycerate + Nicotinamide adenine dinucleotide <-> H+ + Nicotinamide adenine dinucleotide - reduced + 2 Hydroxy 3 oxopropanoate in the cytosol. 2 hydroxy 3 oxopropionate reductase  NAD (EC 1.1.1, 1.1.1.60), no gene assigned.
- ATP + D Gluconate -> 6-Phospho-D-gluconate + ADP + H+ in the cytosol. Gluconokinase (EC 2.7.1.12), encoded by WP_073479927.1.
- ATP + 2-Inosose -> ADP + Dihydroxyacetone phosphate + 2 H+ + Malonate semialdehyde in the cytosol. Inositol catabolic reactions  lumped, no gene assigned.
- Beta D glucose 6 phosphate <-> Beta D Glucose 1 phosphate in the cytosol. B phosphoglucomutase (EC 5.4.2.6), encoded by WP_083959375.1.
- H2O + Salicin 6-phosphate -> D-Glucose 6-phosphate + 2 Hydroxymethyl phenol in the cytosol. Salicin 6 phosphate glucohydrolase (EC 3.2.1.86), encoded by WP_073480043.1 or WP_083959355.1.

Genes: WP_073479801.1, WP_073487886.1, WP_073485928.1, WP_083959355.1, WP_073483426.1, WP_073480384.1, WP_073479927.1, WP_083959375.1, WP_073480043.1